# Neuroactive ligand signaling - Trichomycterus rosablanca
KEGG pathway trn04082
Organism: Trichomycterus rosablanca (Eukaryotes > Animals > Fishes > Siluriformes)
The steps and any description are KEGG's general ones. This genome's genes are matched to them by orthology.
Class: Environmental Information Processing > Signaling molecules and interaction

[Interactions and regulation (reference wiring, genes placed by orthology)]
  L-Glutamate is linked to grm1a group (grm1a, grm1b, grm5a, grm5b), grm2b group (grm2b, grm2a, grm3, grm4, grm6b, grm6a, grm7, grm8b, 134317133 [GRM4]), grin3a group (grin3a, grin3bb, grin3ba, grin1a, grin1b, grin2ab, grin2aa, grin2bb, grin2cb, grin2ca, grin2da, grin2db, 134334809 [GRIN2B]), gria1a group (gria1a, gria1b, gria2b, gria2a, gria3a, gria3b, gria4b, gria4a), grik1a group (grik1a, grik1b, grik2, grik3, grik4, grik5, 134313330 [GRIK2]) and slc1a1 group (slc1a1, slc1a9, slc1a2a, slc1a2b, slc1a3b, slc1a3a, slc1a6, slc1a7a, slc1a8a, slc1a7b) (relation type not given).
  grm1a group activates gnaq and 134318328 [GNAS].
  gnaq activates plcb3 group (plcb3, plcb1l, plcb2, plcb4a, 134320706 [PLCB], 134325755 [PLCB]).
  plcb3 group is linked to prkcab group (prkcab, prkcaa, prkcba, prkcg, 134300151 [PRKCB]) via Diacylglycerol.
  134318328 [GNAS] activates adcy1b group (adcy1b, adcy1a, adcy2a, adcy2b, adcy3a, adcy5, adcy6a, adcy6b, adcy7, adcy8, adcy9a, 134319793 [ADCY3], si:dkey-206f10.1, 134300309 [ADCY9]).
  adcy1b group is linked to prkacbb group (prkacbb, prkacab, prkacba, prkacaa) via 3',5'-Cyclic AMP.
  grm2b group activates gnb5a group (gnb5a, gnb5b, gnai2a, gnai1, gnai2b, gnai3, gnaia, gnao1a, gnao1b, gnb1b, gnb1a, gnb2, gng3, gng5, gng7, gng10, gngt1, gngt2b, gng13a, gng13b, gng12a, gng12b, gng8, 134314383 [GNG4], si:ch211-286b5.5, si:dkey-204f11.64).
  gnb5a group inhibits adcy1b group.
  Calcium cation/Sodium cation is linked to grin3a group (relation type not given).
  Sodium cation is linked to gria1a group (relation type not given).
  L-Adrenaline/L-Noradrenaline is linked to adra1d group (adra1d, adra1bb, adra1aa, 134330581 [ADRA1B], 134332872 [ADRA1A]), adrb1/adrb2a/adrb2b, adra2a group (adra2a, adra2b, adra2c, adra2db, 134319541 [ADRA2C], 134326135 [ADRA2C]) and slc6a2 (relation type not given).
  adra1d group activates gna11b/gnaq/134331788 [GNA11].
  gna11b/gnaq/134331788 [GNA11] activates plcb3 group.
  adra2a group activates gnb5a group.
  adrb1/adrb2a/adrb2b activates 134318328 [GNAS].
  L-Adrenaline/L-Noradrenaline is linked to slc18a2 (relation type not given).
  Sodium cation/Calcium cation is linked to grik1a group (relation type not given).
  L-Glutamate is linked to slc17a6b group (slc17a6b, slc17a6a, slc17a8, slc17a7a) (relation type not given).
  Histamine is linked to hrh1 and hrh2a/hrh2b (relation type not given).
  hrh2a/hrh2b activates 134318328 [GNAS].
  hrh1 activates gna11b/gnaq/134331788 [GNA11].
  Histamine is linked to slc18a2 (relation type not given).
  4-Aminobutanoate is linked to gabbr2/gabbr1b/134334802 [GABBR], gabra6a group (gabra6a, gabra2a, gabra5, gabra4, gabra1, gabra6b, gabrb1, gabrb3, gabrb2a, gabrd, gabrg1, gabrg2, gabrzb, gabrz, gabrb4, 134319661 [GABRA], 134330943 [GABRA], 134330947 [GABRB], 134316633 [GABRG]) and slc6a1b group (slc6a1b, slc6a1l, slc6a1a, slc6a11b, 134322889 [SLC6A12], 134315742 [SLC6A13]) (relation type not given).
  gabbr2/gabbr1b/134334802 [GABBR] activates gnb5a group.
  Glycine is linked to glra1 group (glra1, glrbb, glrba, glra3) and slc6a9/slc6a5 (relation type not given).
  Cl- is linked to glra1 group (relation type not given).
  4-Aminobutanoate is linked to slc32a1/134318525 [SLC32A] (relation type not given).
  ATP/ADP/UTP is linked to p2ry1 group (p2ry1, p2ry4, 134318248 [P2RY1], 134318275 [P2RY1], si:dkey-78k11.9, 134333262 [P2RY11]) (relation type not given).
  p2ry1 group activates gna11b/gnaq/134331788 [GNA11].
  ATP is linked to 134333262 [P2RY11] (relation type not given).
  134333262 [P2RY11] activates 134318328 [GNAS].
  Acetylcholine is linked to chrm1b group (chrm1b, chrm1a, chrm3b, chrm3a, chrm5b, chrm5a), chrm2b/chrm2a/chrm4a and chrna3 group (chrna3, chrna4b, chrna11, chrna8, chrna7a, chrnb2, chrnb5a, chrnb4, chrna6, 134311432 [CHRNA7]) (relation type not given).
  chrm2b/chrm2a/chrm4a activates gnb5a group.
  chrm1b group activates gna11b/gnaq/134331788 [GNA11].
  Glycine is linked to slc32a1/134318525 [SLC32A] (relation type not given).
  ADP/UDP-glucose is linked to p2ry12 group (p2ry12, 134302185 [P2RY13], 134302189 [P2RY13], 134302666 [P2RY13]) (relation type not given).
  p2ry12 group activates gnb5a group.
  ATP is linked to p2rx2 group (p2rx2, p2rx3b, p2rx3a, p2rx4a, p2rx5, p2rx8) (relation type not given).
  ATP is linked to adora3a.1 group (adora3a.1, adora1b, 134301704 [ADORA1], 134316739 [ADORA1], 134325857 [ADORA3]) (relation type not given).
  adora3a.1 group activates 134318328 [GNAS].
  Adenosine is linked to adora2ab/adora2b/134310106 [ADORA2A] (relation type not given).
  adora2ab/adora2b/134310106 [ADORA2A] activates gnb5a group.
  Sodium cation/Calcium cation is linked to p2rx2 group (relation type not given).
  ache is linked to chata/134321695 [CHAT] via Choline.
  chata/134321695 [CHAT] is linked to slc18a3a/slc18a3b via Acetylcholine.
  Sodium cation/Calcium cation is linked to chrna3 group (relation type not given).
  pomcb/pomca activates mc3r/mc4r.
  mc3r/mc4r activates 134318328 [GNAS].
  ATP is linked to slc17a9b (relation type not given).
  Dopamine is linked to drd1a/drd1b, drd5a/134325374 [DRD5], drd2b group (drd2b, parietopsin, drd2a, drd3, drd4a, drd4b) and slc6a3 (relation type not given).
  drd1a/drd1b activates gnaq.
  drd2b group activates gnb5a group.
  gnb5a group inhibits adcy5.
  drd5a/134325374 [DRD5] activates gnal/134318328 [GNAS].
  gnal/134318328 [GNAS] activates adcy5.
  adcy5 is linked to prkacbb group via 3',5'-Cyclic AMP.
  Dopamine is linked to slc18a2 (relation type not given).
  agrp inhibits mc3r/mc4r.
  pomcb/pomca activates ogfrl1 group (ogfrl1, ogfr, oprd1a, oprd1b, oprk1, oprl1, oprm1, 134312240 [OPRK1]).
  ogfrl1 group activates gnb5a group.
  pdyn activates ogfrl1 group.
  tac1 activates tacr1a.
  tacr1a activates gna11b/gnaq/134331788 [GNA11].
  Serotonin is linked to htr2cl1 group (htr2cl1, htr2ab, htr2aa, htr2b), htr4 group (htr4, htr6, htr7c, 134326584 [HTR4], si:dkey-247m21.3), htr1aa group (htr1aa, htr1fa, htr1d, htr1b, htr1fb, htr1ab, htr5aa, htr5ab, 134319790 [HTR1], 134319869 [HTR1]), 134300302 [HTR3]/134300303 [HTR3] and slc6a4a/slc6a4b (relation type not given).
  htr1aa group activates gnb5a group.
  htr4 group activates 134318328 [GNAS].
  htr2cl1 group activates gna11b/gnaq/134331788 [GNA11].
  tac3a activates tacr3l/tacr3a/134333826 [TACR3].
  tacr3l/tacr3a/134333826 [TACR3] activates gna11b/gnaq/134331788 [GNA11].
  Sodium cation is linked to 134300302 [HTR3]/134300303 [HTR3] (relation type not given).
  Serotonin is linked to slc18a2 (relation type not given).

[Genes]
  chata (134315292): choline O-acetyltransferase [K00623; EC 2.3.1.6]
  134321695: choline O-acetyltransferase [K00623; EC 2.3.1.6]
  ache (134312318): acetylcholinesterase [K01049; EC 3.1.1.7]
  prkcab (134300409): protein kinase C alpha type [K02677; EC 2.7.11.13]
  prkcaa (134317114): protein kinase C, alpha, a [K02677; EC 2.7.11.13]
  chrm1b (134303086): muscarinic acetylcholine receptor M1 [K04129]
  chrm1a (134318703): muscarinic acetylcholine receptor M1 [K04129]
  chrm2b (134319064): muscarinic acetylcholine receptor M2 [K04130]
  chrm2a (134322099): muscarinic acetylcholine receptor M2 [K04130]
  chrm3b (134321729): muscarinic acetylcholine receptor M3 [K04131]
  chrm3a (134325370): muscarinic acetylcholine receptor M3 [K04131]
  chrm4a (134304254): muscarinic acetylcholine receptor M4 [K04132]
  chrm5b (134320891): muscarinic acetylcholine receptor M5 [K04133]
  chrm5a (134325411): muscarinic acetylcholine receptor M5 [K04133]
  adra1aa (134317571): adrenergic receptor alpha-1A [K04135]
  134332872: adrenergic receptor alpha-1A [K04135]
  adra1bb (134319681): adrenergic receptor alpha-1B [K04136]
  134330581: adrenergic receptor alpha-1B [K04136]
  adra1d (134326624): adrenergic receptor alpha-1D [K04137]
  adra2a (134303837): adrenergic receptor alpha-2A [K04138]
  adra2b (134318457): adrenergic receptor alpha-2B [K04139]
  adra2c (134314670): adrenergic receptor alpha-2C [K04140]
  134319541: adrenergic receptor alpha-2C [K04140]
  134326135: adrenergic receptor alpha-2C [K04140]
  adra2db (134330653): adrenergic receptor alpha-2C [K04140]
  adrb1 (134321896): adrenergic receptor beta-1 [K04141]
  adrb2a (134318959): adrenergic receptor beta-2 [K04142]
  adrb2b (134330320): adrenergic receptor beta-2 [K04142]
  drd1a (134319635): dopamine receptor D1 [K04144]
  drd1b (134330503): dopamine receptor D1 [K04144]
  drd2b (134303024): dopamine receptor D2 [K04145]
  parietopsin (134318727): dopamine receptor D2 [K04145]
  drd2a (134334093): dopamine receptor D2 [K04145]
  drd3 (134300905): dopamine receptor D3 [K04146]
  drd4a (134321673): dopamine receptor D4 [K04147]
  drd4b (134331850): dopamine receptor D4 [K04147]
  hrh1 (134302125): histamine receptor H1 [K04149]
  hrh2a (134319816): histamine receptor H2 [K04150]
  hrh2b (134332887): histamine receptor H2 [K04150]
  htr1aa (134317503): 5-hydroxytryptamine receptor 1 [K04153]
  134319790: 5-hydroxytryptamine receptor 1 [K04153]
  134319869: 5-hydroxytryptamine receptor 1 [K04153]
  htr1fa (134324740): 5-hydroxytryptamine receptor 1 [K04153]
  htr1d (134325632): 5-hydroxytryptamine receptor 1 [K04153]
  htr1b (134325662): 5-hydroxytryptamine receptor 1 [K04153]
  htr1fb (134328637): 5-hydroxytryptamine receptor 1 [K04153]
  htr1ab (134330513): 5-hydroxytryptamine receptor 1 [K04153]
  htr2cl1 (134312401): 5-hydroxytryptamine receptor 2 [K04157]
  htr2ab (134317291): 5-hydroxytryptamine receptor 2 [K04157]
  htr2aa (134324032): 5-hydroxytryptamine receptor 2 [K04157]
  htr2b (134331370): 5-hydroxytryptamine receptor 2 [K04157]
  htr4 (134318995): 5-hydroxytryptamine receptor 4 [K04160]
  134326584: 5-hydroxytryptamine receptor 4 [K04160]
  si:dkey-247m21.3 (134330359): 5-hydroxytryptamine receptor 4 [K04160]
  htr5aa (134302627): 5-hydroxytryptamine receptor 5 [K04161]
  htr5ab (134312073): 5-hydroxytryptamine receptor 5 [K04161]
  htr6 (134333853): 5-hydroxytryptamine receptor 6 [K04162]
  htr7c (134335688): 5-hydroxytryptamine receptor 7 [K04163]
  mc3r (134317721): melanocortin 3 receptor [K04201]
  mc4r (134302336): melanocortin 4 receptor [K04202]
  oprd1a (134304407): delta-type opioid receptor [K04213]
  oprd1b (134309912): delta-type opioid receptor [K04213]
  oprk1 (134312216): kappa-type opioid receptor [K04214]
  134312240: kappa-type opioid receptor [K04214]
  oprm1 (134314646): mu-type opioid receptor [K04215]
  oprl1 (134333200): nociceptin receptor [K04216]
  tacr1a (134335271): tachykinin receptor 1 [K04222]
  tacr3l (134326449): tachykinin receptor 3 [K04224]
  tacr3a (134326467): tachykinin receptor 3 [K04224]
  134333826: tachykinin receptor 3 [K04224]
  134301704: adenosine receptor A1 [K04265]
  adora3a.1 (134316738): adenosine receptor A1 [K04265]
  134316739: adenosine receptor A1 [K04265]
  adora1b (134317993): adenosine receptor A1 [K04265]
  134310106: adenosine receptor A2a [K04266]
  adora2ab (134330333): adenosine receptor A2a [K04266]
  adora2b (134303498): adenosine receptor A2b [K04267]
  134325857: adenosine receptor A3 [K04268]
  134318248: P2Y purinoceptor 1 [K04270]
  134318275: P2Y purinoceptor 1 [K04270]
  p2ry1 (134323441): P2Y purinoceptor 1 [K04270]
  si:dkey-78k11.9 (134333908): P2Y purinoceptor 1 [K04270]
  p2ry4 (134319670): P2Y purinoceptor 4 [K04271]
  p2ry12 (134302632): P2Y purinoceptor 12 [K04298]
  prkacbb (134311747): protein kinase, cAMP-dependent, catalytic, beta b isoform X1 [K04345; EC 2.7.11.11]
  prkacab (134329463): cAMP-dependent protein kinase catalytic subunit alpha [K04345; EC 2.7.11.11]
  prkacba (134331066): protein kinase, cAMP-dependent, catalytic, beta a isoform X1 [K04345; EC 2.7.11.11]
  prkacaa (134333685): protein kinase, cAMP-dependent, catalytic, alpha, genome duplicate a [K04345; EC 2.7.11.11]
  gng12a (134302791): guanine nucleotide-binding protein G(I)/G(S)/G(O) subunit gamma-12 [K04347]
  gng12b (134316820): guanine nucleotide-binding protein G(I)/G(S)/G(O) subunit gamma-12 [K04347]
  gnao1a (134323679): guanine nucleotide-binding protein G(o) subunit alpha [K04534]
  gnao1b (134331926): guanine nucleotide-binding protein G(o) subunit alpha [K04534]
  gnb1b (134316944): guanine nucleotide-binding protein G(I)/G(S)/G(T) subunit beta-1 [K04536]
  gnb1a (134318338): guanine nucleotide-binding protein G(I)/G(S)/G(T) subunit beta-1 [K04536]
  gnb2 (134303026): guanine nucleotide-binding protein G(I)/G(S)/G(T) subunit beta-2 [K04537]
  gnb5a (134311686): guanine nucleotide-binding protein subunit beta-5 [K04539]
  gnb5b (134322985): guanine nucleotide-binding protein subunit beta-5 [K04539]
  gng3 (134330302): guanine nucleotide-binding protein G(I)/G(S)/G(O) subunit gamma-3 [K04540]
  134314383: guanine nucleotide-binding protein G(I)/G(S)/G(O) subunit gamma-4 [K04541]
  gng5 (134311335): guanine nucleotide-binding protein G(I)/G(S)/G(O) subunit gamma-5 [K04542]
  si:ch211-286b5.5 (134329482): guanine nucleotide-binding protein G(I)/G(S)/G(O) subunit gamma-5 [K04542]
  si:dkey-204f11.64 (134336236): guanine nucleotide-binding protein G(I)/G(S)/G(O) subunit gamma-5 [K04542]
  gng7 (134312047): guanine nucleotide-binding protein G(I)/G(S)/G(O) subunit gamma-7 [K04543]
  gng8 (134330401): guanine nucleotide-binding protein G(I)/G(S)/G(O) subunit gamma-8 [K04544]
  gng10 (134303066): guanine nucleotide-binding protein G(I)/G(S)/G(O) subunit gamma-10 [K04545]
  gng13a (134329219): guanine nucleotide-binding protein G(I)/G(S)/G(O) subunit gamma-13 [K04547]
  gng13b (134336139): guanine nucleotide-binding protein G(I)/G(S)/G(O) subunit gamma-13 [K04547]
  gngt1 (134308375): guanine nucleotide-binding protein G(T) subunit gamma-T1 [K04548]
  gngt2b (134321767): guanine nucleotide-binding protein G(I)/G(S)/G(O) subunit gamma-T2 [K04549]
  grm1a (134319890): metabotropic glutamate receptor 1 [K04603]
  grm1b (134325707): metabotropic glutamate receptor 1 [K04603]
  grm5a (134332130): metabotropic glutamate receptor 5 [K04604]
  grm5b (134334299): metabotropic glutamate receptor 5 [K04604]
  grm2b (134301443): metabotropic glutamate receptor 2 [K04605]
  grm2a (134316577): metabotropic glutamate receptor 2 [K04605]
  grm3 (134323332): metabotropic glutamate receptor 3 [K04606]
  grm4 (134316896): metabotropic glutamate receptor 4 [K04607]
  134317133: metabotropic glutamate receptor 4 [K04607]
  grm6b (134301518): metabotropic glutamate receptor 6 [K04608]
  grm6a (134318040): metabotropic glutamate receptor 6 [K04608]
  grm7 (134302116): metabotropic glutamate receptor 7 [K04609]
  grm8b (134310641): metabotropic glutamate receptor 8 [K04610]
  gabbr2 (134308607): gamma-aminobutyric acid type B receptor [K04615]
  gabbr1b (134328671): gamma-aminobutyric acid type B receptor [K04615]
  134334802: gamma-aminobutyric acid type B receptor [K04615]
  gnai2a (134301790): guanine nucleotide-binding protein G(i) subunit alpha [K04630]
  gnai1 (134316569): guanine nucleotide-binding protein G(i) subunit alpha [K04630]
  gnai2b (134316953): guanine nucleotide-binding protein G(i) subunit alpha [K04630]
  gnai3 (134318176): guanine nucleotide-binding protein G(i) subunit alpha [K04630]
  gnaia (134319063): guanine nucleotide-binding protein G(i) subunit alpha [K04630]
  134318328: guanine nucleotide-binding protein G(s) subunit alpha [K04632]
  gnal (134301178): guanine nucleotide-binding protein G(olf) subunit alpha [K04633]
  gnaq (134303186): guanine nucleotide-binding protein G(q) subunit alpha [K04634]
  gna11b (134302773): guanine nucleotide-binding protein subunit alpha-11 [K04635]
  134331788: guanine nucleotide-binding protein subunit alpha-11 [K04635]
  chrna3 (134323033): nicotinic acetylcholine receptor alpha-3 [K04805]
  chrna4b (134331951): nicotinic acetylcholine receptor alpha-4 [K04806]
  chrna6 (134326964): nicotinic acetylcholine receptor alpha-6 [K04808]
  chrna11 (134301029): nicotinic acetylcholine receptor alpha-7 [K04809]
  134311432: nicotinic acetylcholine receptor alpha-7 [K04809]
  chrna8 (134327098): nicotinic acetylcholine receptor alpha-7 [K04809]
  chrna7a (134331202): nicotinic acetylcholine receptor alpha-7 [K04809]
  chrnb2 (134310332): nicotinic acetylcholine receptor beta-2 [K04813]
  chrnb5a (134326965): nicotinic acetylcholine receptor beta-2 [K04813]
  chrnb4 (134323032): nicotinic acetylcholine receptor beta-4 [K04815]
  134300302: 5-hydroxytryptamine receptor 3A-like [K04819]
  134300303: 5-hydroxytryptamine receptor 3A-like [K04819]
  slc6a1b (134301463): solute carrier family 6 (neurotransmitter transporter, GABA) member 1 [K05034]
  slc6a1l (134316137): solute carrier family 6 (neurotransmitter transporter, GABA) member 1 [K05034]
  slc6a1a (134333971): solute carrier family 6 (neurotransmitter transporter, GABA) member 1 [K05034]
  slc6a2 (134303903): solute carrier family 6 (neurotransmitter transporter, noradrenalin) member 2 [K05035]
  slc6a3 (134310258): solute carrier family 6 (neurotransmitter transporter, dopamine) member 3 [K05036]
  slc6a4a (134334358): solute carrier family 6 (neurotransmitter transporter, serotonin) member 4 [K05037]
  slc6a4b (134335056): solute carrier family 6 (neurotransmitter transporter, serotonin) member 4 [K05037]
  slc6a9 (134312174): solute carrier family 6 (neurotransmitter transporter, glycine) member 5/9 [K05038]
  slc6a5 (134331739): solute carrier family 6 (neurotransmitter transporter, glycine) member 5/9 [K05038]
  slc6a11b (134301462): solute carrier family 6 (neurotransmitter transporter, GABA) member 11 [K05044]
  134322889: solute carrier family 6 (neurotransmitter transporter, betaine/GABA) member 12 [K05045]
  134315742: sodium- and chloride-dependent GABA transporter 2-like [K05046]
  gabra6a (134311500): gamma-aminobutyric acid receptor subunit alpha [K05175]
  gabra2a (134314469): gamma-aminobutyric acid receptor subunit alpha [K05175]
  gabra5 (134317211): gamma-aminobutyric acid receptor subunit alpha [K05175]
  gabra4 (134319660): gamma-aminobutyric acid receptor subunit alpha [K05175]
  134319661: gamma-aminobutyric acid receptor subunit alpha [K05175]
  gabra1 (134330123): gamma-aminobutyric acid receptor subunit alpha [K05175]
  gabra6b (134330802): gamma-aminobutyric acid receptor subunit alpha [K05175]
  134330943: gamma-aminobutyric acid receptor subunit alpha [K05175]
  gabrb1 (134315085): gamma-aminobutyric acid receptor subunit beta [K05181]
  gabrb3 (134317210): gamma-aminobutyric acid receptor subunit beta [K05181]
  gabrb2a (134319374): gamma-aminobutyric acid receptor subunit beta [K05181]
  134330947: gamma-aminobutyric acid receptor subunit beta [K05181]
  gabrd (134317844): gamma-aminobutyric acid receptor subunit delta [K05184]
  gabrg1 (134315086): gamma-aminobutyric acid receptor subunit gamma [K05186]
  134316633: gamma-aminobutyric acid receptor subunit gamma [K05186]
  gabrg2 (134330923): gamma-aminobutyric acid receptor subunit gamma [K05186]
  gabrzb (134314259): gamma-aminobutyric acid receptor subunit pi [K05189]
  gabrz (134322086): gamma-aminobutyric acid receptor subunit pi [K05189]
  gabrb4 (134330047): gamma-aminobutyric acid receptor subunit theta [K05192]
  glra1 (134319429): glycine receptor alpha-1 [K05193]
  glra3 (134314794): glycine receptor alpha-3 [K05195]
  glrbb (134318925): glycine receptor beta [K05196]
  glrba (134326057): glycine receptor beta [K05196]
  gria1a (134319400): glutamate receptor 1 [K05197]
  gria1b (134330797): glutamate receptor 1 [K05197]
  gria2b (134319375): glutamate receptor 2 [K05198]
  gria2a (134326966): glutamate receptor 2 [K05198]
  gria3a (134303621): glutamate receptor 3 [K05199]
  gria3b (134319279): glutamate receptor 3 [K05199]
  gria4b (134330598): glutamate receptor 4 [K05200]
  gria4a (134334712): glutamate receptor 4 [K05200]
  grik1a (134332737): glutamate receptor, ionotropic kainate 1 [K05201]
  grik1b (134334788): glutamate receptor, ionotropic kainate 1 [K05201]
  grik2 (134309935): glutamate receptor, ionotropic kainate 2 [K05202]
  134313330: glutamate receptor, ionotropic kainate 2 [K05202]
  grik3 (134310686): glutamate receptor, ionotropic kainate 3 [K05203]
  grik4 (134334710): glutamate receptor, ionotropic kainate 4 [K05204]
  grik5 (134310946): glutamate receptor, ionotropic kainate 5 [K05205]
  grin1a (134330106): glutamate receptor ionotropic, NMDA 1 [K05208]
  grin1b (134335227): glutamate receptor ionotropic, NMDA 1 [K05208]
  grin2ab (134329213): glutamate receptor ionotropic, NMDA 2A [K05209]
  grin2aa (134335800): glutamate receptor ionotropic, NMDA 2A [K05209]
  grin2bb (134328653): glutamate receptor ionotropic, NMDA 2B [K05210]
  134334809: glutamate receptor ionotropic, NMDA 2B [K05210]
  grin2cb (134321860): glutamate receptor ionotropic, NMDA 2C [K05211]
  grin2ca (134335933): glutamate receptor ionotropic, NMDA 2C [K05211]
  grin2da (134300997): glutamate receptor ionotropic, NMDA 2D [K05212]
  grin2db (134310215): glutamate receptor ionotropic, NMDA 2D [K05212]
  grin3a (134332880): glutamate receptor ionotropic, NMDA 3A [K05213]
  grin3bb (134331356): glutamate receptor ionotropic, NMDA 3B [K05214]
  grin3ba (134334806): glutamate receptor ionotropic, NMDA 3B [K05214]
  p2rx2 (134335427): P2X purinoceptor 2 [K05216]
  p2rx3b (134314661): P2X purinoceptor 3 [K05217]
  p2rx3a (134319179): P2X purinoceptor 3 [K05217]
  p2rx4a (134330803): P2X purinoceptor 4 [K05218]
  p2rx5 (134303017): P2X purinoceptor 5 [K05219]
  p2rx8 (134334147): P2X purinoceptor 5 [K05219]
  pomcb (134320158): proopiomelanocortin [K05228]
  pomca (134324931): proopiomelanocortin [K05228]
  agrp (134304215): agouti related protein [K05231]
  tac1 (134303876): tachykinin 1 [K05239]
  tac3a (134333705): tachykinin 3 [K05240]
  slc1a1 (134311540): solute carrier family 1 (neuronal/epithelial high affinity glutamate transporter), member 1 [K05612]
  slc1a9 (134300237): solute carrier family 1 (glial high affinity glutamate transporter), member 2 [K05613]
  slc1a2a (134303881): solute carrier family 1 (glial high affinity glutamate transporter), member 2 [K05613]
  slc1a2b (134309889): solute carrier family 1 (glial high affinity glutamate transporter), member 2 [K05613]
  slc1a3b (134332141): solute carrier family 1 (glial high affinity glutamate transporter), member 3 [K05614]
  slc1a3a (134335636): solute carrier family 1 (glial high affinity glutamate transporter), member 3 [K05614]
  slc1a6 (134331757): solute carrier family 1 (high affinity glutamate/aspartate transporter), member 6 [K05617]
  slc1a7a (134311338): solute carrier family 1 (glutamate transporter), member 7 [K05618]
  slc1a8a (134331196): solute carrier family 1 (glutamate transporter), member 7 [K05618]
  slc1a7b (134333189): solute carrier family 1 (glutamate transporter), member 7 [K05618]
  134325374: dopamine receptor D5 [K05840]
  drd5a (134335927): dopamine receptor D5 [K05840]
  plcb3 (134311634): phosphatidylinositol phospholipase C, beta [K05858; EC 3.1.4.11]
  plcb1l (134320705): phosphatidylinositol phospholipase C, beta [K05858; EC 3.1.4.11]
  134320706: phosphatidylinositol phospholipase C, beta [K05858; EC 3.1.4.11]
  plcb2 (134325124): phosphatidylinositol phospholipase C, beta [K05858; EC 3.1.4.11]
  134325755: phosphatidylinositol phospholipase C, beta [K05858; EC 3.1.4.11]
  plcb4a (134325756): phosphatidylinositol phospholipase C, beta [K05858; EC 3.1.4.11]
  adcy1b (134311736): adenylate cyclase 1 [K08041; EC 4.6.1.1]
  adcy1a (134320659): adenylate cyclase 1 [K08041; EC 4.6.1.1]
  adcy2a (134310274): adenylate cyclase 2 [K08042; EC 4.6.1.1]
  adcy2b (134328752): adenylate cyclase 2 [K08042; EC 4.6.1.1]
  adcy3a (134310525): adenylate cyclase 3 [K08043; EC 4.6.1.1]
  134319793: adenylate cyclase 3 [K08043; EC 4.6.1.1]
  adcy5 (134324087): adenylate cyclase 5 [K08045; EC 4.6.1.1]
  adcy6a (134333243): adenylate cyclase 6 [K08046; EC 4.6.1.1]
  adcy6b (134333774): adenylate cyclase 6 [K08046; EC 4.6.1.1]
  adcy7 (134303947): adenylate cyclase 7 [K08047; EC 4.6.1.1]
  adcy8 (134302923): adenylate cyclase 8 [K08048; EC 4.6.1.1]
  si:dkey-206f10.1 (134320903): adenylate cyclase 8 [K08048; EC 4.6.1.1]
  134300309: adenylate cyclase 9 [K08049; EC 4.6.1.1]
  adcy9a (134304069): adenylate cyclase 9 [K08049; EC 4.6.1.1]
  slc18a2 (134325386): MFS transporter, DHA1 family, solute carrier family 18 (vesicular amine transporter), member A1/2 [K08155]
  134333262: P2Y purinoceptor 11-like [K08387]
  134302185: P2Y purinoceptor 13-like [K08388]
  134302189: P2Y purinoceptor 13-like [K08388]
  134302666: P2Y purinoceptor 13-like [K08388]
  slc17a6b (134304047): MFS transporter, ACS family, solute carrier family 17 (sodium-dependent inorganic phosphate cotransporter), member 6/7/8 [K12302]
  slc17a6a (134320543): MFS transporter, ACS family, solute carrier family 17 (sodium-dependent inorganic phosphate cotransporter), member 6/7/8 [K12302]
  slc17a8 (134323283): MFS transporter, ACS family, solute carrier family 17 (sodium-dependent inorganic phosphate cotransporter), member 6/7/8 [K12302]
  slc17a7a (134336070): MFS transporter, ACS family, solute carrier family 17 (sodium-dependent inorganic phosphate cotransporter), member 6/7/8 [K12302]
  slc17a9b (134333765): MFS transporter, ACS family, solute carrier family 17 (sodium-dependent inorganic phosphate cotransporter), member 9 [K12303]
  134324024: solute carrier family 5 (high affinity choline transporter), member 7 [K14387]
  slc5a7a (134329326): solute carrier family 5 (high affinity choline transporter), member 7 [K14387]
  slc18a3a (134314589): MFS transporter, DHA1 family, solute carrier family 18 (vesicular acetylcholine transporter), member A3 [K14636]
  slc18a3b (134321751): MFS transporter, DHA1 family, solute carrier family 18 (vesicular acetylcholine transporter), member A3 [K14636]
  slc32a1 (134316408): solute carrier family 32 (vesicular inhibitory amino acid transporter) [K15015]
  134318525: solute carrier family 32 (vesicular inhibitory amino acid transporter) [K15015]
  pdyn (134333670): proenkephalin B (prodynorphin) [K15840]
  134300151: protein kinase C beta type isoform X1 [K19662; EC 2.7.11.13]
  prkcba (134329331): protein kinase C, beta a isoform X1 [K19662; EC 2.7.11.13]
  prkcg (134310216): protein kinase C gamma type [K19663; EC 2.7.11.13]
  ogfrl1 (134314244): opioid growth factor receptor [K27951]
  ogfr (134333215): opioid growth factor receptor [K27951]
